# Protein translocation > nucleus > nucleocytoplasmic transport > nuclear pore complex (NPC)

Organism: Lactuca sativa
Source: MapMan bin assignment (PLAZA 5.0)

Protein translocation > nucleus > nucleocytoplasmic transport > nuclear pore complex (NPC) > outer ring (12):
Lsat_1_v5_gn_1_32000, Lsat_1_v5_gn_4_91381, Lsat_1_v5_gn_4_93961, Lsat_1_v5_gn_6_23120, Lsat_1_v5_gn_6_84320, Lsat_1_v5_gn_6_93441, Lsat_1_v5_gn_7_54700, Lsat_1_v5_gn_7_79840, Lsat_1_v5_gn_8_64821, Lsat_1_v5_gn_9_104801, Lsat_1_v5_gn_9_117540, Lsat_1_v5_gn_9_32341

Protein translocation > nucleus > nucleocytoplasmic transport > nuclear pore complex (NPC) > inner ring (4):
Lsat_1_v5_gn_8_46521, Lsat_1_v5_gn_2_65461, Lsat_1_v5_gn_5_96021, Lsat_1_v5_gn_4_74700

Protein translocation > nucleus > nucleocytoplasmic transport > nuclear pore complex (NPC) > linker subcomplex (5):
- Lsat_1_v5_gn_1_62780
- Lsat_1_v5_gn_2_122921
- Lsat_1_v5_gn_4_147041
- Lsat_1_v5_gn_4_163840
- Lsat_1_v5_gn_8_82001

Protein translocation > nucleus > nucleocytoplasmic transport > nuclear pore complex (NPC) > transmembrane ring (1):
- Lsat_1_v5_gn_8_221

Protein translocation > nucleus > nucleocytoplasmic transport > nuclear pore complex (NPC) > nuclear basket (4):
Lsat_1_v5_gn_8_21821, Lsat_1_v5_gn_8_41780, Lsat_1_v5_gn_1_34841, Lsat_1_v5_gn_2_106321

Protein translocation > nucleus > nucleocytoplasmic transport > nuclear pore complex (NPC) > central subcomplex (8):
- Lsat_1_v5_gn_1_87860
- Lsat_1_v5_gn_4_126501
- Lsat_1_v5_gn_4_179460
- Lsat_1_v5_gn_4_99980
- Lsat_1_v5_gn_6_80720
- Lsat_1_v5_gn_7_11161
- Lsat_1_v5_gn_8_149221
- Lsat_1_v5_gn_9_82540

Protein translocation > nucleus > nucleocytoplasmic transport > nuclear pore complex (NPC) > cytoplasmic filaments (2):
Lsat_1_v5_gn_1_71321, Lsat_1_v5_gn_5_80700

Identifier: 23.5.1.1
Parent bin: Protein translocation > nucleus > nucleocytoplasmic transport
Child terms with annotated genes: Protein translocation > nucleus > nucleocytoplasmic transport > nuclear pore complex (NPC) > outer ring (12); Protein translocation > nucleus > nucleocytoplasmic transport > nuclear pore complex (NPC) > inner ring (4); Protein translocation > nucleus > nucleocytoplasmic transport > nuclear pore complex (NPC) > linker subcomplex (5); Protein translocation > nucleus > nucleocytoplasmic transport > nuclear pore complex (NPC) > transmembrane ring (1); Protein translocation > nucleus > nucleocytoplasmic transport > nuclear pore complex (NPC) > nuclear basket (4); Protein translocation > nucleus > nucleocytoplasmic transport > nuclear pore complex (NPC) > central subcomplex (8); Protein translocation > nucleus > nucleocytoplasmic transport > nuclear pore complex (NPC) > cytoplasmic filaments (2)
